# Cutin, suberine and wax biosynthesis - Alloalcanivorax dieselolei
KEGG pathway adi00073
Organism: Alloalcanivorax dieselolei (Prokaryotes > Bacteria > other Gammaproteobacteria > Alloalcanivorax)
Derived from the reference map by orthology, which does not show that the pathway is active here.
Class: Metabolism > Lipid metabolism

Reactions:
  Long-chain acyl-CoA + Primary alcohol => Wax ester. Long-chain acyl-CoA + Long-chain alcohol <=> CoA + Wax ester (R13459, EC 2.3.1.75). Catalysed by wax synthase / diacylglycerol O-acyltransferase: atfA1 (B5T_04434).
  Long-chain acyl-CoA => Long-chain alcohol. Long-chain acyl-CoA + 2 NADPH + 2 H+ <=> Long-chain alcohol + 2 NADP+ + CoA (R10104, EC 1.2.1.84). Catalysed by alcohol-forming fatty acyl-CoA reductase: B5T_03747.
